N(7)-methylguanine-tRNA biosynthesis in Trichococcus pasteurii

Class: tRNA modification. Proteins placed by automatic annotation (unreviewed entries).

Member: tRNA (guanine(46)-N(7))-methyltransferase (EC 2.1.1.33). Genes: trmB (TPAS_2382, A0A1W1II27)
  guanosine(46) in tRNA + S-adenosyl-L-methionine = N(7)-methylguanosine(46) in tRNA + S-adenosyl-L-homocysteine [RHEA:42708]
